Organism: Thermanaerothrix daxensis. Proteins placed by automatic annotation (unreviewed entries).

Sub-pathway: L-tryptophan from chorismate
Step 1 of 5: anthranilate synthase (EC 4.1.3.27). Genes: trpE (SE15_01900, A0A0P6Y3K0)
  chorismate + L-glutamine = anthranilate + pyruvate + L-glutamate + H(+) [RHEA:21732]
Step 2 of 5: anthranilate phosphoribosyltransferase (EC 2.4.2.18). Genes: trpD (SE15_01910, A0A0P6YG89)
  N-(5-phospho-beta-D-ribosyl)anthranilate + diphosphate = 5-phospho-alpha-D-ribose 1-diphosphate + anthranilate [RHEA:11768]
Step 3 of 5: phosphoribosylanthranilate isomerase (EC 5.3.1.24). Genes: trpF (SE15_01920, A0A0P6XWX8), trpF (SE15_04390, A0A0P6YNK9)
  N-(5-phospho-beta-D-ribosyl)anthranilate = 1-(2-carboxyphenylamino)-1-deoxy-D-ribulose 5-phosphate [RHEA:21540]
Step 4 of 5: indole-3-glycerol-phosphate synthase (EC 4.1.1.48). Genes: trpC (SE15_01915, A0A0P6YMK6)
  1-(2-carboxyphenylamino)-1-deoxy-D-ribulose 5-phosphate + H(+) = (1S,2R)-1-C-(indol-3-yl)glycerol 3-phosphate + CO2 + H2O [RHEA:23476]
Step 5 of 5: tryptophan synthase (EC 4.2.1.20). Genes: trpB (SE15_10635, A0A0N8GQ32)
  (1S,2R)-1-C-(indol-3-yl)glycerol 3-phosphate + L-serine = D-glyceraldehyde 3-phosphate + L-tryptophan + H2O [RHEA:10532]

Pathway: L-tryptophan biosynthesis (amino-acid biosynthesis) in Thermanaerothrix daxensis.
